MapMan bin: RNA biosynthesis > transcriptional regulation > NF-Y transcription factor complex > component NF-YA
Species: Gossypium hirsutum
Database: MapMan bin assignment (PLAZA 5.0)
Identifier: 15.5.49.1
Parent bin: RNA biosynthesis > transcriptional regulation > NF-Y transcription factor complex

Genes assigned to this bin (31):
- Gohir.A01G134000
- Gohir.A01G200600
- Gohir.A02G107105
- Gohir.A04G055233
- Gohir.A05G110300
- Gohir.A05G137400
- Gohir.A05G406500
- Gohir.A06G075000
- Gohir.A07G013700
- Gohir.A08G054200
- Gohir.A08G144100
- Gohir.A10G004000
- Gohir.A10G052400
- Gohir.A11G315666
- Gohir.A13G192100
- Gohir.A13G216700
- Gohir.D01G121300
- Gohir.D01G190600
- Gohir.D03G067300
- Gohir.D04G009100
- Gohir.D04G092316
- Gohir.D05G110600
- Gohir.D05G139400
- Gohir.D06G073800
- Gohir.D07G013500
- Gohir.D08G165100
- Gohir.D10G004000
- Gohir.D10G054100
- Gohir.D11G332800
- Gohir.D13G197500
- Gohir.D13G220300
